Organism: Paradesulfovibrio bizertensis SY-1, genome GCF_021391355.1 (Thermodesulfobacteriota); 4 of 11 orthologous groups of one pathway present.

- SsnA, Cytosine deaminase (COG0402; EC 3.5.4.1): LWC08_RS04200 (WP_233814692.1, 447 aa), LWC08_RS04205 (WP_233814694.1, 445 aa), LWC08_RS07225 (WP_233815239.1, 455 aa)
  cytosine + H2O + H(+) = uracil + NH4(+)
- Upp, Uracil phosphoribosyltransferase (COG0035; EC 2.4.2.9): LWC08_RS00695 (WP_078683913.1, 208 aa)
  UMP + diphosphate = 5-phospho-alpha-D-ribose 1-diphosphate + uracil
- PyrR, Uracil phosphoribosyltransferase (COG2065; EC 2.4.2.9): LWC08_RS02570 (WP_078684324.1, 178 aa)
  UMP + diphosphate = 5-phospho-alpha-D-ribose 1-diphosphate + uracil
- NrdA, Ribonucleotide reductase alpha subunit (COG0209; EC 1.17.4.1): LWC08_RS11540 (WP_233813273.1, 747 aa)
  a 2'-deoxyribonucleoside 5'-diphosphate + [thioredoxin]-disulfide + H2O = a ribonucleoside 5'-diphosphate + [thioredoxin]-dithiol
Not found in this genome: Cdd (COG0295), Udk (COG0572), DeoA (COG0213), NrdB (COG0208), Tdk (COG1435), Udp (COG2820), URH1 (COG1957)

Pathway or system: Pyrimidine salvage.
